One subsystem of EMBL GEMs Desnuesiella massiliensis mt10, a genome-scale metabolic model of Desnuesiella massiliensis mt10: 92 reactions and 14 genes.
The model file names no subsystems; reactions are grouped by the subsystem or pathway that their identifiers have in BiGG, VMH, KEGG or MetaCyc, so a group may be only a fragment of its pathway.

1. Acyl-(acyl carrier protein):phosphate acyltransferase (C14:1)
   H+ + Phosphate + Cis-tetradec-7-enoyl-[acyl-carrier protein] (n-C14:1) => Acyl carrier protein + Tetradecanoyl-phosphate (n-C14:1)  (cytosol)

2. Acylphosphatase (C14:1)
   H2O + Tetradecanoyl-phosphate (n-C14:1) => 2 H+ + Phosphate + Tetradecenoate (n-C14:1)  (cytosol)
   Genes: WP_055666997.1

3. 2-acyl-glycerophospho-ethanolamine acyltransferase (n-C14:1)
   2-Acyl-sn-glycero-3-phosphoethanolamine (n-C14:1) + ATP + Tetradecenoate (n-C14:1) => AMP + Phosphatidylethanolamine (ditetradec-7-enoyl, n-C14:1) + Diphosphate  (cytosol)

4. Diacylglycerol kinase (n-C12:0)
   1,2-Diacyl-sn-glycerol (didodecanoyl, n-C12:0) + ATP => ADP + H+ + 1,2-didodecanoyl-sn-glycerol 3-phosphate  (cytosol)
   Genes: WP_055668048.1

5. CDP-diacylglycerol synthetase (n-C12:0), EC 2.7.7.41
   CTP + H+ + 1,2-didodecanoyl-sn-glycerol 3-phosphate => CDP-1,2-didodecanoylglycerol + Diphosphate  (cytosol)
   Genes: WP_055667812.1 or WP_055667823.1

6. Phosphatidylglycerol synthase (n-C12:0), EC 2.7.8.5
   CDP-1,2-didodecanoylglycerol + Glycerol 3-phosphate => CMP + H+ + Phosphatidylglycerophosphate (didodecanoyl, n-C12:0)  (cytosol)
   Genes: WP_055667801.1 or WP_055669918.1

7. Phosphatidylserine syntase (n-C12:0), EC 2.7.8.8
   CDP-1,2-didodecanoylglycerol + L-Serine => CMP + H+ + Phosphatidylserine (didodecanoyl, n-C12:0)  (cytosol)
   Genes: WP_055666850.1

8. Phosphatidylserine decarboxylase (n-C12:0), EC 4.1.1.65
   H+ + Phosphatidylserine (didodecanoyl, n-C12:0) => CO2 + Phosphatidylethanolamine (didodecanoyl, n-C12:0)  (cytosol)
   Genes: WP_055665445.1

9. Diacylglycerol kinase (n-C14:0)
   1,2-Diacyl-sn-glycerol (ditetradecanoyl, n-C14:0) + ATP => ADP + H+ + 1,2-ditetradecanoyl-sn-glycerol 3-phosphate  (cytosol)
   Genes: WP_055668048.1

10. CDP-diacylglycerol synthetase (n-C14:0), EC 2.7.7.41
   CTP + H+ + 1,2-ditetradecanoyl-sn-glycerol 3-phosphate => CDP-1,2-ditetradecanoylglycerol + Diphosphate  (cytosol)
   Genes: WP_055667812.1 or WP_055667823.1

11. Phosphatidylglycerol synthase (n-C14:0)
   CDP-1,2-ditetradecanoylglycerol + Glycerol 3-phosphate => CMP + H+ + Phosphatidylglycerophosphate (ditetradecanoyl, n-C14:0)  (cytosol)
   Genes: WP_055667801.1 or WP_055669918.1

12. Phosphatidylserine syntase (n-C14:0)
   CDP-1,2-ditetradecanoylglycerol + L-Serine => CMP + H+ + Phosphatidylserine (ditetradecanoyl, n-C14:0)  (cytosol)
   Genes: WP_055666850.1

13. Phosphatidylserine decarboxylase (n-C14:0)
   H+ + Phosphatidylserine (ditetradecanoyl, n-C14:0) => CO2 + Phosphatidylethanolamine (ditetradecanoyl, n-C14:0)  (cytosol)
   Genes: WP_055665445.1

14. Diacylglycerol kinase (n-C16:0), EC 2.7.1.107
   1,2-Diacyl-sn-glycerol (dihexadecanoyl, n-C16:0) + ATP => ADP + H+ + 1,2-dihexadecanoyl-sn-glycerol 3-phosphate  (cytosol)
   Genes: WP_055668048.1

15. CDP-diacylglycerol synthetase (n-C16:0), EC 2.7.7.41
   CTP + H+ + 1,2-dihexadecanoyl-sn-glycerol 3-phosphate => CDP-1,2-dihexadecanoylglycerol + Diphosphate  (cytosol)
   Genes: WP_055667812.1 or WP_055667823.1

16. Phosphatidylglycerol synthase (n-C16:0), EC 2.7.8.5
   CDP-1,2-dihexadecanoylglycerol + Glycerol 3-phosphate => CMP + H+ + Phosphatidylglycerophosphate (dihexadecanoyl, n-C16:0)  (cytosol)
   Genes: WP_055667801.1 or WP_055669918.1

17. Phosphatidylglycerol phosphate phosphatase (n-C16:0), EC 3.1.3.27
   H2O + Phosphatidylglycerophosphate (dihexadecanoyl, n-C16:0) => Phosphatidylglycerol (dihexadecanoyl, n-C16:0) + Phosphate  (cytosol)

18. Phosphatidylserine syntase (n-C16:0), EC 2.7.8.8
   CDP-1,2-dihexadecanoylglycerol + L-Serine => CMP + H+ + Phosphatidylserine (dihexadecanoyl, n-C16:0)  (cytosol)
   Genes: WP_055666850.1

19. Phosphatidylserine decarboxylase (n-C16:0), EC 4.1.1.65
   H+ + Phosphatidylserine (dihexadecanoyl, n-C16:0) => CO2 + Phosphatidylethanolamine (dihexadecanoyl, n-C16:0)  (cytosol)
   Genes: WP_055665445.1

20. Diacylglycerol kinase (n-C16:1)
   1,2-Diacyl-sn-glycerol (dihexadec-9-enoyl, n-C16:1) + ATP => ADP + H+ + 1,2-dihexadec-9-enoyl-sn-glycerol 3-phosphate  (cytosol)
   Genes: WP_055668048.1

21. CDP-diacylglycerol synthetase (n-C16:1), EC 2.7.7.41
   CTP + H+ + 1,2-dihexadec-9-enoyl-sn-glycerol 3-phosphate => CDP-1,2-dihexadec-9-enoylglycerol + Diphosphate  (cytosol)
   Genes: WP_055667812.1 or WP_055667823.1

22. Phosphatidylserine syntase (n-C16:1), EC 2.7.8.8
   CDP-1,2-dihexadec-9-enoylglycerol + L-Serine => CMP + H+ + Phosphatidylserine (dihexadec-9-enoyl, n-C16:1)  (cytosol)
   Genes: WP_055666850.1

23. Phosphatidylserine decarboxylase (n-C16:1), EC 4.1.1.65
   H+ + Phosphatidylserine (dihexadec-9-enoyl, n-C16:1) => CO2 + Phosphatidylethanolamine (dihexadec-9enoyl, n-C16:1)  (cytosol)
   Genes: WP_055665445.1

24. Diacylglycerol kinase (n-C18:0)
   1,2-Diacyl-sn-glycerol (dioctadecanoyl, n-C18:0) + ATP => ADP + H+ + 1,2-dioctadecanoyl-sn-glycerol 3-phosphate  (cytosol)
   Genes: WP_055668048.1

25. CDP-diacylglycerol synthetase (n-C18:0), EC 2.7.7.41
   CTP + H+ + 1,2-dioctadecanoyl-sn-glycerol 3-phosphate => CDP-1,2-dioctadecanoylglycerol + Diphosphate  (cytosol)
   Genes: WP_055667812.1 or WP_055667823.1

26. Phosphatidylglycerol synthase (n-C18:0), EC 2.7.8.5
   CDP-1,2-dioctadecanoylglycerol + Glycerol 3-phosphate => CMP + H+ + Phosphatidylglycerophosphate (dioctadecanoyl, n-C18:0)  (cytosol)
   Genes: WP_055667801.1 or WP_055669918.1

27. Phosphatidylglycerol phosphate phosphatase (n-C18:0), EC 3.1.3.27
   H2O + Phosphatidylglycerophosphate (dioctadecanoyl, n-C18:0) => Phosphatidylglycerol (dioctadecanoyl, n-C18:0) + Phosphate  (cytosol)

28. Phosphatidylserine syntase (n-C18:0), EC 2.7.8.8
   CDP-1,2-dioctadecanoylglycerol + L-Serine => CMP + H+ + Phosphatidylserine (dioctadecanoyl, n-C18:0)  (cytosol)
   Genes: WP_055666850.1

29. Phosphatidylserine decarboxylase (n-C18:0), EC 4.1.1.65
   H+ + Phosphatidylserine (dioctadecanoyl, n-C18:0) => CO2 + Phosphatidylethanolamine (dioctadecanoyl, n-C18:0)  (cytosol)
   Genes: WP_055665445.1

30. Diacylglycerol kinase (n-C18:1)
   1,2-Diacyl-sn-glycerol (dioctadec-11-enoyl, n-C18:1) + ATP => ADP + H+ + 1,2-dioctadec-11-enoyl-sn-glycerol 3-phosphate  (cytosol)
   Genes: WP_055668048.1

31. CDP-diacylglycerol synthetase (n-C18:1), EC 2.7.7.41
   CTP + H+ + 1,2-dioctadec-11-enoyl-sn-glycerol 3-phosphate => CDP-1,2-dioctadec-11-enoylglycerol + Diphosphate  (cytosol)
   Genes: WP_055667812.1 or WP_055667823.1

32. Phosphatidylglycerol synthase (n-C18:1), EC 2.7.8.5
   CDP-1,2-dioctadec-11-enoylglycerol + Glycerol 3-phosphate => CMP + H+ + Phosphatidylglycerophosphate (dioctadec-11-enoyl, n-C18:1)  (cytosol)
   Genes: WP_055667801.1 or WP_055669918.1

33. Phosphatidylserine syntase (n-C18:1), EC 2.7.8.8
   CDP-1,2-dioctadec-11-enoylglycerol + L-Serine => CMP + H+ + Phosphatidylserine (dioctadec-11-enoyl, n-C18:1)  (cytosol)
   Genes: WP_055666850.1

34. Phosphatidylserine decarboxylase (n-C18:1), EC 4.1.1.65
   H+ + Phosphatidylserine (dioctadec-11-enoyl, n-C18:1) => CO2 + Phosphatidylethanolamine (dioctadec-11-enoyl, n-C18:1)  (cytosol)
   Genes: WP_055665445.1

35. Lysophospholipase L2 (2-acylglycerophosphoethanolamine, n-C12:0)
   2-Acyl-sn-glycero-3-phosphoethanolamine (n-C12:0) + H2O => Dodecanoate (n-C12:0) + Sn-Glycero-3-phosphoethanolamine + H+  (cytosol)

36. 2-acyl-glycerophospho-glycerol acyltransferase (n-C12:0)
   2-Acyl-sn-glycero-3-phosphoglycerol (n-C12:0) + ATP + Dodecanoate (n-C12:0) => AMP + Phosphatidylglycerol (didodecanoyl, n-C12:0) + Diphosphate  (cytosol)

37. Glycerophosphodiester phosphodiesterase (Glycerophosphoethanolamine), EC 3.1.4.46
   Sn-Glycero-3-phosphoethanolamine + H2O => Ethanolamine + Glycerol 3-phosphate + H+  (cytosol)
   Genes: WP_055667040.1 or WP_055667229.1

38. Glycerol-3-phosphate acyltransferase (C12:0), EC 2.3.1.15
   Dodecanoyl-ACP (n-C12:0ACP) + Glycerol 3-phosphate => 1-dodecanoyl-sn-glycerol 3-phosphate + Acyl carrier protein  (cytosol)
   Genes: WP_055667849.1

39. 1-tetradecanoyl-sn-glycerol 3-phosphate O-acyltransferase (n-C12:0), EC 2.3.1.51
   1-dodecanoyl-sn-glycerol 3-phosphate + Dodecanoyl-ACP (n-C12:0ACP) => Acyl carrier protein + 1,2-didodecanoyl-sn-glycerol 3-phosphate  (cytosol)
   Genes: WP_055666862.1 or WP_055667436.1

40. Glycerol-3-phosphate acyltransferase (C14:0), EC 2.3.1.15
   Glycerol 3-phosphate + Myristoyl-ACP (n-C14:0ACP) => 1-tetradecanoyl-sn-glycerol 3-phosphate + Acyl carrier protein  (cytosol)
   Genes: WP_055667849.1

41. 1-tetradecanoyl-sn-glycerol 3-phosphate O-acyltransferase (n-C14:0), EC 2.3.1.51
   1-tetradecanoyl-sn-glycerol 3-phosphate + Myristoyl-ACP (n-C14:0ACP) => Acyl carrier protein + 1,2-ditetradecanoyl-sn-glycerol 3-phosphate  (cytosol)
   Genes: WP_055666862.1 or WP_055667436.1

42. Glycerol-3-phosphate acyltransferase (C16:0), EC 2.3.1.15
   Glycerol 3-phosphate + Palmitoyl-ACP (n-C16:0ACP) => 1-hexadecanoyl-sn-glycerol 3-phosphate + Acyl carrier protein  (cytosol)
   Genes: WP_055667849.1

43. 1-hexadecanoyl-sn-glycerol 3-phosphate O-acyltransferase (n-C16:0), EC 2.3.1.51
   1-hexadecanoyl-sn-glycerol 3-phosphate + Palmitoyl-ACP (n-C16:0ACP) => Acyl carrier protein + 1,2-dihexadecanoyl-sn-glycerol 3-phosphate  (cytosol)
   Genes: WP_055666862.1 or WP_055667436.1

44. Glycerol-3-phosphate acyltransferase (C16:1), EC 2.3.1.15
   Glycerol 3-phosphate + Cis-hexadec-9-enoyl-[acyl-carrier protein] (n-C16:1) => 1-hexadec-9-enoyl-sn-glycerol 3-phosphate + Acyl carrier protein  (cytosol)
   Genes: WP_055667849.1

45. 1-hexadec-7-enoyl-sn-glycerol 3-phosphate O-acyltransferase (n-C16:1), EC 2.3.1.51
   1-hexadec-9-enoyl-sn-glycerol 3-phosphate + Cis-hexadec-9-enoyl-[acyl-carrier protein] (n-C16:1) => Acyl carrier protein + 1,2-dihexadec-9-enoyl-sn-glycerol 3-phosphate  (cytosol)
   Genes: WP_055666862.1 or WP_055667436.1

46. Glycerol-3-phosphate acyltransferase (C18:0), EC 2.3.1.15
   Glycerol 3-phosphate + Octadecanoyl-ACP (n-C18:0ACP) => 1-octadecanoyl-sn-glycerol 3-phosphate + Acyl carrier protein  (cytosol)
   Genes: WP_055667849.1

47. 1-octadecanoyl-sn-glycerol 3-phosphate O-acyltransferase (n-C18:0), EC 2.3.1.51
   1-octadecanoyl-sn-glycerol 3-phosphate + Octadecanoyl-ACP (n-C18:0ACP) => Acyl carrier protein + 1,2-dioctadecanoyl-sn-glycerol 3-phosphate  (cytosol)
   Genes: WP_055666862.1 or WP_055667436.1

48. Glycerol-3-phosphate acyltransferase (C18:1), EC 2.3.1.15
   Glycerol 3-phosphate + Cis-octadec-11-enoyl-[acyl-carrier protein] (n-C18:1) => 1-octadec-11-enoyl-sn-glycerol 3-phosphate + Acyl carrier protein  (cytosol)
   Genes: WP_055667849.1

49. 1-octadec-7-enoyl-sn-glycerol 3-phosphate O-acyltransferase (n-C18:1), EC 2.3.1.51
   1-octadec-11-enoyl-sn-glycerol 3-phosphate + Cis-octadec-11-enoyl-[acyl-carrier protein] (n-C18:1) => Acyl carrier protein + 1,2-dioctadec-11-enoyl-sn-glycerol 3-phosphate  (cytosol)
   Genes: WP_055666862.1 or WP_055667436.1

50. Glycerol-3-phosphate dehydrogenase (NAD), EC 1.1.1.94
   Glycerol 3-phosphate + NAD+ <=> Dihydroxyacetone phosphate + H+ + NADH  (cytosol)
   Genes: WP_055669175.1

51. Lysophospholipase L2 (2-acylglycerophosphoethanolamine, n-C14:0)
   2-Acyl-sn-glycero-3-phosphoethanolamine (n-C14:0) + H2O => Sn-Glycero-3-phosphoethanolamine + H+ + Tetradecanoate (n-C14:0)  (cytosol)

52. 2-acyl-glycerophospho-glycerol acyltransferase (n-C14:0)
   2-Acyl-sn-glycero-3-phosphoglycerol (n-C14:0) + ATP + Tetradecanoate (n-C14:0) => AMP + Phosphatidylglycerol (ditetradecanoyl, n-C14:0) + Diphosphate  (cytosol)

53. Lysophospholipase L2 (2-acylglycerophosphoethanolamine, n-C16:0), EC 3.1.1.5
   2-Acyl-sn-glycero-3-phosphoethanolamine (n-C16:0) + H2O => Sn-Glycero-3-phosphoethanolamine + H+ + Hexadecanoate (n-C16:0)  (cytosol)

54. Lysophospholipase L2 (2-acylglycerophosphoethanolamine, n-C16:1)
   2-Acyl-sn-glycero-3-phosphoethanolamine (n-C16:1) + H2O => Sn-Glycero-3-phosphoethanolamine + H+ + Hexadecenoate (n-C16:1)  (cytosol)

55. Lysophospholipase L2 (2-acylglycerophosphoethanolamine, n-C18:0), EC 3.1.1.5
   2-Acyl-sn-glycero-3-phosphoethanolamine (n-C18:0) + H2O => Sn-Glycero-3-phosphoethanolamine + H+ + Octadecanoate (n-C18:0)  (cytosol)

56. Lysophospholipase L2 (2-acylglycerophosphoethanolamine, n-C18:1)
   2-Acyl-sn-glycero-3-phosphoethanolamine (n-C18:1) + H2O => Sn-Glycero-3-phosphoethanolamine + H+ + Octadecenoate (n-C18:1)  (cytosol)

57. 2-acyl-glycerophospho-glycerol acyltransferase (n-C18:1)
   2-Acyl-sn-glycero-3-phosphoglycerol (n-C18:1) + ATP + Octadecenoate (n-C18:1) => AMP + Phosphatidylglycerol (dioctadec-11-enoyl, n-C18:1) + Diphosphate  (cytosol)

58. Lysophospholipase L2 (2-acylglycerophosphoglycerol, n-C12:0)
   2-Acyl-sn-glycero-3-phosphoglycerol (n-C12:0) + H2O => Dodecanoate (n-C12:0) + Glycerophosphoglycerol + H+  (cytosol)

59. Glycerophosphodiester phosphodiesterase (Glycerophosphoglycerol), EC 3.1.4.46
   Glycerophosphoglycerol + H2O => Glycerol + Glycerol 3-phosphate + H+  (cytosol)
   Genes: WP_055667040.1 or WP_055667229.1

60. Lysophospholipase L2 (2-acylglycerophosphoglycerol, n-C14:0)
   2-Acyl-sn-glycero-3-phosphoglycerol (n-C14:0) + H2O => Glycerophosphoglycerol + H+ + Tetradecanoate (n-C14:0)  (cytosol)

61. Phosphatidate phosphatase (periplasmic, n-C12:0)
   H2O + 1,2-didodecanoyl-sn-glycerol 3-phosphate => 1,2-Diacyl-sn-glycerol (didodecanoyl, n-C12:0) + Phosphate  (periplasm)

62. Phosphatidate phosphatase (periplasmic, n-C14:0)
   H2O + 1,2-ditetradecanoyl-sn-glycerol 3-phosphate => 1,2-Diacyl-sn-glycerol (ditetradecanoyl, n-C14:0) + Phosphate  (periplasm)

63. Phosphatidate phosphatase (periplasmic, n-C16:1)
   H2O + 1,2-dihexadec-9-enoyl-sn-glycerol 3-phosphate => 1,2-Diacyl-sn-glycerol (dihexadec-9-enoyl, n-C16:1) + Phosphate  (periplasm)

64. Phosphatidylglycerol phosphate phosphatase (periplasm, n-C14:0), EC 3.1.3.27
   H2O + Phosphatidylglycerophosphate (didodecanoyl, n-C12:0) => Phosphatidylglycerol (didodecanoyl, n-C12:0) + Phosphate  (periplasm)

65. Phospholipase A1 (phosphatidylglycerol, n-C12:0) (periplasm)
   H2O + Phosphatidylglycerol (didodecanoyl, n-C12:0) => 2-Acyl-sn-glycero-3-phosphoglycerol (n-C12:0) + Dodecanoate (n-C12:0) + H+  (periplasm)

66. Phosphatidylglycerol phosphate phosphatase (periplasm, n-C14:0)
   H2O + Phosphatidylglycerophosphate (ditetradecanoyl, n-C14:0) => Phosphatidylglycerol (ditetradecanoyl, n-C14:0) + Phosphate  (periplasm)

67. Phospholipase A1 (phosphatidylglycerol, n-C14:0) (periplasm)
   H2O + Phosphatidylglycerol (ditetradecanoyl, n-C14:0) => 2-Acyl-sn-glycero-3-phosphoglycerol (n-C14:0) + H+ + Tetradecanoate (n-C14:0)  (periplasm)

68. Phosphatidylglycerol phosphate phosphatase (periplasm, n-C16:0), EC 3.1.3.27
   H2O + Phosphatidylglycerophosphate (dihexadecanoyl, n-C16:0) => Phosphatidylglycerol (dihexadecanoyl, n-C16:0) + Phosphate  (periplasm)

69. Cardiolipin synthase (periplasmic, n-C16:0)
   2 Phosphatidylglycerol (dihexadecanoyl, n-C16:0) <=> Cardiolipin (tetrahexadecanoyl, n-C16:0) + Glycerol  (periplasm)

70. Cardiolipin hydrolase (periplasm, n-C16:0)
   Cardiolipin (tetrahexadecanoyl, n-C16:0) + H2O => H+ + 1,2-dihexadecanoyl-sn-glycerol 3-phosphate + Phosphatidylglycerol (dihexadecanoyl, n-C16:0)  (periplasm)

71. Phosphatidate phosphatase (periplasmic, n-C16:0), EC 3.1.3.4
   H2O + 1,2-dihexadecanoyl-sn-glycerol 3-phosphate => 1,2-Diacyl-sn-glycerol (dihexadecanoyl, n-C16:0) + Phosphate  (periplasm)

72. Phospholipase A2 (phosphatidylglycerol, n-C16:0) (periplasm)
   H2O + Phosphatidylglycerol (dihexadecanoyl, n-C16:0) => 1-Acyl-sn-glycero-3-phosphoglycerol (n-C16:0) + H+ + Hexadecanoate (n-C16:0)  (periplasm)

73. Lysophospholipase L1 (2-acylglycerophosphoglycerol, n-C16:0) (periplasm)
   1-Acyl-sn-glycero-3-phosphoglycerol (n-C16:0) + H2O => Glycerophosphoglycerol + H+ + Hexadecanoate (n-C16:0)  (periplasm)

74. Cardiolipin synthase (periplasmic, n-C18:0)
   2 Phosphatidylglycerol (dioctadecanoyl, n-C18:0) <=> Cardiolipin (tetraoctadecanoyl, n-C18:0) + Glycerol  (periplasm)

75. Cardiolipin hydrolase (periplasm, n-C18:0)
   Cardiolipin (tetraoctadecanoyl, n-C18:0) + H2O => H+ + 1,2-dioctadecanoyl-sn-glycerol 3-phosphate + Phosphatidylglycerol (dioctadecanoyl, n-C18:0)  (periplasm)

76. Phosphatidate phosphatase (periplasmic, n-C18:0)
   H2O + 1,2-dioctadecanoyl-sn-glycerol 3-phosphate => 1,2-Diacyl-sn-glycerol (dioctadecanoyl, n-C18:0) + Phosphate  (periplasm)

77. Cardiolipin synthase (periplasmic, n-C18:1)
   2 Phosphatidylglycerol (dioctadec-11-enoyl, n-C18:1) <=> Cardiolipin (tetraoctadec-11-enoyl, n-C18:1) + Glycerol  (periplasm)

78. Cardiolipin hydrolase (periplasm, n-C18:1)
   Cardiolipin (tetraoctadec-11-enoyl, n-C18:1) + H2O => H+ + 1,2-dioctadec-11-enoyl-sn-glycerol 3-phosphate + Phosphatidylglycerol (dioctadec-11-enoyl, n-C18:1)  (periplasm)

79. Phosphatidate phosphatase (periplasmic, n-C18:1)
   H2O + 1,2-dioctadec-11-enoyl-sn-glycerol 3-phosphate => 1,2-Diacyl-sn-glycerol (dioctadec-11-enoyl, n-C18:1) + Phosphate  (periplasm)

80. Phospholipase A1 (phosphatidylglycerol, n-C18:1) (periplasm)
   H2O + Phosphatidylglycerol (dioctadec-11-enoyl, n-C18:1) => 2-Acyl-sn-glycero-3-phosphoglycerol (n-C18:1) + H+ + Octadecenoate (n-C18:1)  (periplasm)

81. Phosphatidylglycerol phosphate phosphatase (periplasm, n-C18:0), EC 3.1.3.27
   H2O + Phosphatidylglycerophosphate (dioctadecanoyl, n-C18:0) => Phosphatidylglycerol (dioctadecanoyl, n-C18:0) + Phosphate  (periplasm)

82. Phosphatidylglycerol phosphate phosphatase (periplasm, n-C18:1), EC 3.1.3.27
   H2O + Phosphatidylglycerophosphate (dioctadec-11-enoyl, n-C18:1) => Phosphatidylglycerol (dioctadec-11-enoyl, n-C18:1) + Phosphate  (periplasm)

83. Phospholipase A1 (phosphatidylethanolamine, n-C12:0) (periplasm)
   H2O + Phosphatidylethanolamine (didodecanoyl, n-C12:0) => 2-Acyl-sn-glycero-3-phosphoethanolamine (n-C12:0) + Dodecanoate (n-C12:0) + H+  (periplasm)

84. Phospholipase A1 (phosphatidylethanolamine, n-C14:0) (periplasm)
   H2O + Phosphatidylethanolamine (ditetradecanoyl, n-C14:0) => 2-Acyl-sn-glycero-3-phosphoethanolamine (n-C14:0) + H+ + Tetradecanoate (n-C14:0)  (periplasm)

85. Phospholipase A1 (phosphatidylethanolamine, n-C14:1) (periplasm)
   H2O + Phosphatidylethanolamine (ditetradec-7-enoyl, n-C14:1) => 2-Acyl-sn-glycero-3-phosphoethanolamine (n-C14:1) + H+ + Tetradecenoate (n-C14:1)  (periplasm)

86. Phospholipase A1 (phosphatidylethanolamine, n-C16:0) (periplasm), EC 3.1.1.32
   H2O + Phosphatidylethanolamine (dihexadecanoyl, n-C16:0) => 2-Acyl-sn-glycero-3-phosphoethanolamine (n-C16:0) + H+ + Hexadecanoate (n-C16:0)  (periplasm)

87. Phospholipase A1 (phosphatidylethanolamine, n-C16:1) (periplasm)
   H2O + Phosphatidylethanolamine (dihexadec-9enoyl, n-C16:1) => 2-Acyl-sn-glycero-3-phosphoethanolamine (n-C16:1) + H+ + Hexadecenoate (n-C16:1)  (periplasm)

88. Phospholipase A1 (phosphatidylethanolamine, n-C18:0) (periplasm), EC 3.1.1.32
   H2O + Phosphatidylethanolamine (dioctadecanoyl, n-C18:0) => 2-Acyl-sn-glycero-3-phosphoethanolamine (n-C18:0) + H+ + Octadecanoate (n-C18:0)  (periplasm)

89. Phospholipase A1 (phosphatidylethanolamine, n-C18:1) (periplasm)
   H2O + Phosphatidylethanolamine (dioctadec-11-enoyl, n-C18:1) => 2-Acyl-sn-glycero-3-phosphoethanolamine (n-C18:1) + H+ + Octadecenoate (n-C18:1)  (periplasm)

90. Phospholipase A2 (phosphatidylethanolamine, n-C16:1) (periplasm)
   H2O + Phosphatidylethanolamine (dihexadec-9enoyl, n-C16:1) => 1-Acyl-sn-glycero-3-phosphoethanolamine (n-C16:1) + H+ + Hexadecenoate (n-C16:1)  (periplasm)

91. Lysophospholipase L1 (2-acylglycerophosphoethanolamine, n-C16:1) (periplasm)
   1-Acyl-sn-glycero-3-phosphoethanolamine (n-C16:1) + H2O => Sn-Glycero-3-phosphoethanolamine + H+ + Hexadecenoate (n-C16:1)  (periplasm)

92. Sulfite reductase
   5 H+ + 3 NADH + Sulfite => 3 H2O + Hydrogen sulfide + 3 NAD+  (cytosol)

Subsystem: Glycerophospholipid metabolism